Glutathione metabolism in Azospirillum ramasamyi

Class: Sulfur metabolism. Proteins placed by automatic annotation (unreviewed entries).

Member: glutathione gamma-glutamate hydrolase (EC 3.4.19.13); gamma-glutamyltransferase (EC 2.3.2.2). Genes: ggt (DM194_22210, A0A2U9SC47)
  an S-substituted glutathione + H2O = an S-substituted L-cysteinylglycine + L-glutamate [RHEA:59468]
  glutathione + H2O = L-cysteinylglycine + L-glutamate [RHEA:28807]
  an N-terminal (5-L-glutamyl)-[peptide] + an alpha-amino acid = 5-L-glutamyl amino acid + an N-terminal L-alpha-aminoacyl-[peptide] [RHEA:23904]
